SHC-mediated cascade:FGFR1

Organism: Canis familiaris
Source: Reactome R-CFA-5654688

Inferred computationally, by protein orthology, from the curated human pathway; names of forms and residue numbers follow that pathway's proteins.

Evidence (PubMed): 18840094, 9480847, 9045692, 8264585, 15863030, 7559490

Parent pathway: Downstream signaling of activated FGFR1

Steps in order:

1. Activated FGFR1 binds SHC1
Inputs: Activated FGFR1 [plasma membrane] + SHC1-3 [cytosol]
Outputs: Activated FGFR1:SHC1 [plasma membrane]
Where:
  Activated FGFR1 = any of Activated FGFR1b homodimer, Activated FGFR1c homodimer, Activated FGFR1c bound to FGF23:Klotho
  Activated FGFR1b homodimer = complex of p-8Y-FGFR1b dimer, HS, 2 FGFR1b-binding FGFs
  p-8Y-FGFR1b dimer = complex of 2 p-8Y-FGFR1b (FGFR1)
  p-8Y-FGFR1b (FGFR1): with O4'-phospho-L-tyrosine at 463, O4'-phospho-L-tyrosine at 583, O4'-phospho-L-tyrosine at 585, O4'-phospho-L-tyrosine at 653, O4'-phospho-L-tyrosine at 654, O4'-phospho-L-tyrosine at 730, O4'-phospho-L-tyrosine at 766, O4'-phospho-L-tyrosine at 776
  HS = heparan sulfate
  FGFR1b-binding FGFs = any of FGF1, FGF2(143-288) homologue A0A8I3NHF3, FGF3, FGF10, FGF22
  Activated FGFR1c homodimer = complex of 2 FGFR1c-binding FGFs, HS, 2 p-8Y-FGFR1c (FGFR1)
  FGFR1c-binding FGFs = any of FGF1, FGF2(143-288) homologue A0A8I3NHF3, FGF4, FGF5-1, FGF6, FGF8-1, FGF9, FGF17-1, FGF20, GalNAc-T178-FGF23(25-251)
  GalNAc-T178-FGF23(25-251): with O-(N-acetylamino)galactosyl-L-threonine at 178
  p-8Y-FGFR1c (FGFR1): with O4'-phospho-L-tyrosine at 463, O4'-phospho-L-tyrosine at 583, O4'-phospho-L-tyrosine at 585, O4'-phospho-L-tyrosine at 653, O4'-phospho-L-tyrosine at 654, O4'-phospho-L-tyrosine at 730, O4'-phospho-L-tyrosine at 766, O4'-phospho-L-tyrosine at 776
  Activated FGFR1c bound to FGF23:Klotho = complex of 2 Klotho bound to FGF23, HS, 2 p-8Y-FGFR1c (FGFR1)
  Klotho bound to FGF23 = complex of Klotho homodimer, FGF23(25-251)
  Klotho homodimer = complex of 2 Klotho
  Klotho = any of Membrane-bound Klotho homodimer, Secreted Klotho homodimer
  Membrane-bound Klotho homodimer = complex of 2 KL-1
  Secreted Klotho homodimer = complex of 2 KL-2
  Activated FGFR1:SHC1 = complex of Activated FGFR1, SHC1-3
Evidence (PubMed): 18840094, 9480847, 9045692, 7559490
Follows, from another pathway: Autocatalytic phosphorylation of FGFR1b (in FGFR1b ligand binding and activation); Autocatalytic phosphorylation of FGFR1c (in FGFR1c ligand binding and activation); Autocatalytic phosphorylation of Klotho-bound FGFR1c (in FGFR1c and Klotho ligand binding and activation)
Next: step 2

2. Activated FGFR1 phosphorylates SHC1
Inputs: Activated FGFR1:SHC1 [plasma membrane] + 3 ATP [cytosol]
Outputs: Activated FGFR1:p-SHC1 [plasma membrane] + 3 ADP [cytosol]
Catalysed by: Activated FGFR1:SHC1 [plasma membrane], protein tyrosine kinase activity (EC 2.7.10.2)
Where:
  Activated FGFR1:p-SHC1 = complex of phospho-SHC1(156-583) {O4'-phospho-L-tyrosine at 194, O4'-phospho-L-tyrosine at 195, O4'-phospho-L-tyrosine at 272}, Activated FGFR1
Evidence (PubMed): 18840094, 9045692, 8264585, 7559490
Next: step 3

3. Activated FGFR1:p-SHC1 binds GRB2:SOS1
Inputs: Activated FGFR1:p-SHC1 [plasma membrane] + GRB2-1:SOS1 [cytosol]
Outputs: Activated FGFR1:p-SHC1:GRB2:SOS1 [plasma membrane]
Where:
  GRB2-1:SOS1 = complex of SOS1, GRB2-1
  Activated FGFR1:p-SHC1:GRB2:SOS1 = complex of Activated FGFR1:p-SHC1, GRB2-1:SOS1
Evidence (PubMed): 9480847, 9045692, 7559490
Next: step 4
Leads on, in another pathway, to: RAS GEFs promote RAS nucleotide exchange (in RAF/MAP kinase cascade)

4. Activated FGFR1:p-SHC1:GRB2:SOS1 activates RAS nucleotide exchange
Inputs: p21 RAS:GDP [plasma membrane] + GTP [cytosol]
Outputs: GDP [cytosol] + p21 RAS:GTP [plasma membrane]
Catalysed by: Activated FGFR1:p-SHC1:GRB2:SOS1 [plasma membrane], guanyl-nucleotide exchange factor activity
Where:
  p21 RAS:GDP = complex of GDP, mature p21 RAS
  mature p21 RAS = any of S-Farn-Me-PalmS KRAS4A, S-Farn-Me PalmS NRAS, S-Farn-Me-2xPalmS HRAS
  S-Farn-Me-PalmS KRAS4A: with S-farnesyl-L-cysteine methyl ester at 186, S-palmitoyl-L-cysteine at 180
  S-Farn-Me PalmS NRAS: with S-farnesyl-L-cysteine methyl ester at 186, S-palmitoyl-L-cysteine at 181
  S-Farn-Me-2xPalmS HRAS: with S-farnesyl-L-cysteine methyl ester at 186, S-palmitoyl-L-cysteine at 181, S-palmitoyl-L-cysteine at 184
  p21 RAS:GTP = complex of GTP, mature p21 RAS
Evidence (PubMed): 8493579

Members (21): A0A8I3NHF3, FGF1, FGF10, FGF17, FGF20, FGF22, FGF23, FGF3, FGF4, FGF5, FGF6, FGF8, FGF9, FGFR1, GRB2, HRAS, KL, KRAS, NRAS, SHC1, SOS1